Organism: Rhodotorula toruloides NP11. Proteins placed by automatic annotation (unreviewed entries).

Sub-pathway: L-serine from 3-phospho-D-glycerate
Step 2 of 3: phosphoserine transaminase (EC 2.6.1.52). Genes: RHTO_03027 (M7X5E3)
  O-phospho-L-serine + 2-oxoglutarate = 3-phosphooxypyruvate + L-glutamate [RHEA:14329]
  4-(phosphooxy)-L-threonine + 2-oxoglutarate = (R)-3-hydroxy-2-oxo-4-phosphooxybutanoate + L-glutamate [RHEA:16573]

Pathway: L-serine biosynthesis (amino-acid biosynthesis) in Rhodotorula toruloides NP11.
